Teichoic acid biosynthesis - Yersinia fenwicki NZRM 4767
KEGG pathway yfe00552
Organism: Yersinia fenwicki NZRM 4767
Genes are placed on KEGG's reference pathway by orthology. The organism may not use every step.
Only part of this genome's gene assignments is listed here.
Class: Metabolism > Glycan biosynthesis and metabolism

## Reactions
  di-trans,poly-cis-Undecaprenyl diphosphate => di-trans,poly-cis-Undecaprenyl phosphate. di-trans,poly-cis-Undecaprenyl diphosphate + H2O <=> di-trans,poly-cis-Undecaprenyl phosphate + Orthophosphate (R05627, EC 3.6.1.27). Catalysed by undecaprenyl-diphosphatase: bacA (ACF3VQ_02655); undecaprenyl-diphosphatase: ybjG (ACF3VQ_07545).
